Organism: Acetivibrio clariflavus DSM 19732. Proteins placed by automatic annotation (unreviewed entries).

Member: phosphoenolpyruvate carboxykinase (GTP) (EC 4.1.1.32). Genes: pckG (Clocl_0992, G8LX17)
  oxaloacetate + GTP = phosphoenolpyruvate + GDP + CO2 [RHEA:10388]
Member: glucose-6-phosphate isomerase (EC 5.3.1.9). Genes: pgi (Clocl_1322, G8M0C9)
  alpha-D-glucose 6-phosphate = beta-D-fructose 6-phosphate [RHEA:11816]
Member: triose-phosphate isomerase (EC 5.3.1.1). Genes: tpiA (Clocl_1154, G8LY95)
  D-glyceraldehyde 3-phosphate = dihydroxyacetone phosphate [RHEA:18585]

Pathway: gluconeogenesis (carbohydrate biosynthesis) in Acetivibrio clariflavus DSM 19732.
